Organism: Calamus simplicifolius
Source: MapMan bin assignment (PLAZA 5.0)

Genes assigned to this bin (1):
- CALSI_Maker00000675

MapMan bin: RNA biosynthesis > RNA polymerase II-dependent transcription > transcription co-activation > MEDIATOR complex > head module > component MED8
Identifier: 15.3.4.4.1.2
Parent bin: RNA biosynthesis > RNA polymerase II-dependent transcription > transcription co-activation > MEDIATOR complex > head module
